Pyridoxal 5'-phosphate biosynthesis in Clavibacter zhangzhiyongii

Class: Cofactor biosynthesis. Proteins placed by automatic annotation (unreviewed entries).

Member: pyridoxal 5'-phosphate synthase (glutamine hydrolyzing) (EC 4.3.3.6). Genes: pdxS (H9X71_09140, A0A7L7YZB6)
  aldehydo-D-ribose 5-phosphate + D-glyceraldehyde 3-phosphate + L-glutamine = pyridoxal 5'-phosphate + L-glutamate + phosphate + 3 H2O + H(+) [RHEA:31507]
Member: pyridoxal 5'-phosphate synthase (glutamine hydrolyzing) (EC 4.3.3.6); glutaminase (EC 3.5.1.2). Genes: pdxT (H9X71_09135, A0A7L7YZ90)
  aldehydo-D-ribose 5-phosphate + D-glyceraldehyde 3-phosphate + L-glutamine = pyridoxal 5'-phosphate + L-glutamate + phosphate + 3 H2O + H(+) [RHEA:31507]
  L-glutamine + H2O = L-glutamate + NH4(+) [RHEA:15889]
